Organism: Triticum dicoccoides
Source: MapMan bin assignment (PLAZA 5.0)

Genes assigned to this bin (2):
- TRIDC7AG023400
- TRIDC7BG013860

MapMan bin: RNA processing > organelle machinery > RNA modification > C-to-U RNA editing > PPR-type RNA editing factor activities > RNA editing factor (MEF9)
Identifier: 16.11.3.3.4.7
Parent bin: RNA processing > organelle machinery > RNA modification > C-to-U RNA editing > PPR-type RNA editing factor activities
